One subsystem of EMBL GEMs Jannaschia helgolandensis DSM 14858, a genome-scale metabolic model of Jannaschia helgolandensis DSM 14858: 5 reactions and 2 genes.
The model file names no subsystems; reactions are grouped by the subsystem or pathway that their identifiers have in BiGG, VMH, KEGG or MetaCyc, so a group may be only a fragment of its pathway.

reaction | equation | compartment | EC | gene rule | PMID
6-phospho-beta-galactosidase | H2O + Lactose-6-phosphate -> D-Glucose + D-Galactose 6-phosphate | cytosol | - | BMY38_RS07215 | -
Galactose-6-phosphate isomerase | D-Galactose 6-phosphate <-> D-Tagatose 6-phosphate | cytosol | - | - | -
Raffinose galactohydrolase | H2O + Raffinose -> D-Galactose + Sucrose | cytosol | 3.2.1.22 | BMY38_RS05205 | -
Beta-glucuronidase (tryptophanyl) | H2O + Tryptophanyl-beta-D-glucuronide -> D-Glucuronate + H+ + L-Tryptophan | cytosol | - | - | -
Glucuronosyltransferase (tryptophanyl) | L-Tryptophan + UDP-D-glucuronate <-> UDP + Tryptophanyl-beta-D-glucuronide | cytosol | - | - | -

Subsystem: Galactose metabolism